# Phosphatidylinositol signaling system - Aspergillus niger (black aspergilli)
KEGG pathway ang04070
Organism: Aspergillus niger (black aspergilli) (Eukaryotes > Fungi > Ascomycetes > Eurotiomycetes)
Genes are placed on KEGG's reference pathway by orthology. The organism may not use every step.
Only part of this genome's gene assignments is listed here.
Class: Environmental Information Processing > Signal transduction

Reactions:
1D-myo-Inositol 3-phosphate => myo-Inositol. 1D-myo-Inositol 3-phosphate + H2O <=> myo-Inositol + Orthophosphate (R01187, EC 3.1.3.25). Catalysed by myo-inositol-1(or 4)-monophosphatase: An03g03700.
myo-Inositol + CDP-diacylglycerol => 1-Phosphatidyl-D-myo-inositol. CDP-diacylglycerol + myo-Inositol <=> CMP + 1-Phosphatidyl-D-myo-inositol (R01802, EC 2.7.8.11). Catalysed by CDP-diacylglycerol--inositol 3-phosphatidyltransferase: An01g14140.
1-Phosphatidyl-D-myo-inositol => 1,2-Diacyl-sn-glycerol + Inositol 1-phosphate. 1-Phosphatidyl-D-myo-inositol + H2O <=> Inositol 1-phosphate + 1,2-Diacyl-sn-glycerol (R03332, EC 3.1.4.11). Catalysed by phosphatidylinositol phospholipase C, delta: An08g06320.
Inositol 1-phosphate => myo-Inositol. Inositol 1-phosphate + H2O <=> myo-Inositol + Orthophosphate (R01185, EC 3.1.3.25). Catalysed by myo-inositol-1(or 4)-monophosphatase: An03g03700.
Phosphatidate => CDP-diacylglycerol. CTP + Phosphatidate <=> Diphosphate + CDP-diacylglycerol (R01799, EC 2.7.7.41). Catalysed by phosphatidate cytidylyltransferase: An07g09570.
1-Phosphatidyl-D-myo-inositol => 1-Phosphatidyl-1D-myo-inositol 4-phosphate. ATP + 1-Phosphatidyl-D-myo-inositol <=> ADP + 1-Phosphatidyl-1D-myo-inositol 4-phosphate (R03361, EC 2.7.1.67). Catalysed by phosphatidylinositol 4-kinase A: An13g00110; phosphatidylinositol 4-kinase type 2: An02g02230.
1-Phosphatidyl-1D-myo-inositol 4-phosphate => 1-Phosphatidyl-D-myo-inositol 4,5-bisphosphate. ATP + 1-Phosphatidyl-1D-myo-inositol 4-phosphate <=> ADP + 1-Phosphatidyl-D-myo-inositol 4,5-bisphosphate (R03469, EC 2.7.1.68). Catalysed by 1-phosphatidylinositol-4-phosphate 5-kinase: An11g10410.
1-Phosphatidyl-D-myo-inositol 4,5-bisphosphate => D-myo-Inositol 1,4,5-trisphosphate + 1,2-Diacyl-sn-glycerol. 1-Phosphatidyl-D-myo-inositol 4,5-bisphosphate + H2O <=> D-myo-Inositol 1,4,5-trisphosphate + 1,2-Diacyl-sn-glycerol (R03435, EC 3.1.4.11). Catalysed by phosphatidylinositol phospholipase C, delta: An08g06320.
myo-Inositol 4-phosphate => myo-Inositol. myo-Inositol 4-phosphate + H2O <=> myo-Inositol + Orthophosphate (R01186, EC 3.1.3.25). Catalysed by myo-inositol-1(or 4)-monophosphatase: An03g03700.
1D-myo-Inositol 1,3,4,6-tetrakisphosphate => 1D-myo-Inositol 1,3,4,5,6-pentakisphosphate. ATP + 1D-myo-Inositol 1,3,4,6-tetrakisphosphate <=> ADP + 1D-myo-Inositol 1,3,4,5,6-pentakisphosphate (R03478, EC 2.7.1.140). Catalysed by inositol-polyphosphate multikinase: An18g04520.
1D-myo-Inositol 1,3,4,5,6-pentakisphosphate => Phytic acid. Phytic acid + ADP <=> 1D-myo-Inositol 1,3,4,5,6-pentakisphosphate + ATP (R05202, EC 2.7.1.158). Catalysed by inositol-pentakisphosphate 2-kinase: An04g07130.
1D-myo-Inositol 1,3,4,5-tetrakisphosphate => 1D-myo-Inositol 1,3,4,5,6-pentakisphosphate. ATP + 1D-myo-Inositol 1,3,4,5-tetrakisphosphate <=> ADP + 1D-myo-Inositol 1,3,4,5,6-pentakisphosphate (R10953, EC 2.7.1.151). Catalysed by inositol-polyphosphate multikinase: An18g04520.
D-myo-Inositol 1,4,5-trisphosphate => 1D-myo-Inositol 1,4,5,6-tetrakisphosphate. ATP + D-myo-Inositol 1,4,5-trisphosphate <=> ADP + 1D-myo-Inositol 1,4,5,6-tetrakisphosphate (R05800, EC 2.7.1.151). Catalysed by inositol-polyphosphate multikinase: An18g04520.
1D-myo-Inositol 1,4,5,6-tetrakisphosphate => 1D-myo-Inositol 1,3,4,5,6-pentakisphosphate. ATP + 1D-myo-Inositol 1,4,5,6-tetrakisphosphate <=> ADP + 1D-myo-Inositol 1,3,4,5,6-pentakisphosphate (R05801, EC 2.7.1.151). Catalysed by inositol-polyphosphate multikinase: An18g04520.
1-Phosphatidyl-D-myo-inositol 4,5-bisphosphate => 1-Phosphatidyl-1D-myo-inositol 4-phosphate. 1-Phosphatidyl-D-myo-inositol 4,5-bisphosphate + H2O <=> 1-Phosphatidyl-1D-myo-inositol 4-phosphate + Orthophosphate (R04404, EC 3.1.3.36). Catalysed by inositol polyphosphate 5-phosphatase INPP5B/F: An03g03860; synaptojanin: An13g00020.
1-Phosphatidyl-D-myo-inositol => 1-Phosphatidyl-1D-myo-inositol 3-phosphate. ATP + 1-Phosphatidyl-D-myo-inositol <=> ADP + 1-Phosphatidyl-1D-myo-inositol 3-phosphate (R03362, EC 2.7.1.137). Catalysed by phosphatidylinositol 3-kinase: An07g04820.
1-Phosphatidyl-1D-myo-inositol 3-phosphate => 1-Phosphatidyl-1D-myo-inositol 3,5-bisphosphate. ATP + 1-Phosphatidyl-1D-myo-inositol 3-phosphate <=> ADP + 1-Phosphatidyl-1D-myo-inositol 3,5-bisphosphate (R05802, EC 2.7.1.150). Catalysed by 1-phosphatidylinositol-3-phosphate 5-kinase: An07g08980.
1-Phosphatidyl-1D-myo-inositol 3,5-bisphosphate => 1-Phosphatidyl-1D-myo-inositol 5-phosphate. 1-Phosphatidyl-1D-myo-inositol 3,5-bisphosphate + H2O <=> 1-Phosphatidyl-1D-myo-inositol 5-phosphate + Orthophosphate (R10928, EC 3.1.3.95). Catalysed by myotubularin-related protein 6/7/8: An18g03320.
Phosphatidylinositol-3,4,5-trisphosphate => 1-Phosphatidyl-1D-myo-inositol 3,4-bisphosphate. Phosphatidylinositol-3,4,5-trisphosphate + H2O <=> 1-Phosphatidyl-1D-myo-inositol 3,4-bisphosphate + Orthophosphate (R09827, EC 3.1.3.36). Catalysed by inositol polyphosphate 5-phosphatase INPP5B/F: An03g03860; synaptojanin: An13g00020.
1-Phosphatidyl-1D-myo-inositol 4-phosphate => 1,2-Diacyl-sn-glycerol + 1D-myo-Inositol 1,4-bisphosphate. 1-Phosphatidyl-1D-myo-inositol 4-phosphate + H2O <=> 1D-myo-Inositol 1,4-bisphosphate + 1,2-Diacyl-sn-glycerol (R10952, EC 3.1.4.11). Catalysed by phosphatidylinositol phospholipase C, delta: An08g06320.
1-Phosphatidyl-1D-myo-inositol 4-phosphate => 1-Phosphatidyl-D-myo-inositol. 1-Phosphatidyl-1D-myo-inositol 4-phosphate + H2O <=> 1-Phosphatidyl-D-myo-inositol + Orthophosphate (R11680, EC 3.1.3.-). Catalysed by phosphatidylinositol 4-phosphatase: An04g02480.
1-Phosphatidyl-D-myo-inositol => 1-Phosphatidyl-1D-myo-inositol 5-phosphate. ATP + 1-Phosphatidyl-D-myo-inositol <=> ADP + 1-Phosphatidyl-1D-myo-inositol 5-phosphate (R10951, EC 2.7.1.150). Catalysed by 1-phosphatidylinositol-3-phosphate 5-kinase: An07g08980.

Other genes on the map:
An04g07010: uncharacterized protein [K02183]
pkcA (An18g02400): protein kinase C pkcA-Aspergillus niger [K02677; EC 2.7.11.13]
